One subsystem of EMBL GEMs Sphingopyxis witflariensis DSM 14551, a genome-scale metabolic model of Sphingopyxis witflariensis DSM 14551: 7 reactions and 8 genes.
The model file names no subsystems; reactions are grouped by the subsystem or pathway that their identifiers have in BiGG, VMH, KEGG or MetaCyc, so a group may be only a fragment of its pathway.

- Isocitrate => Glyoxylate + Succinate in the cytosol. Isocitrate lyase (EC 4.1.3.1), encoded by WP_088470845.1.
- Acetyl-CoA + Glyoxylate + H2O => CoA + H+ + L-Malate in the cytosol. Malate synthase (EC 2.3.3.9), encoded by WP_088473242.1.
- L-Malate + NADP+ => CO2 + NADPH + Pyruvate in the cytosol. Malic enzyme (NADP) (EC 1.1.1.40), encoded by WP_088473660.1.
- H2O + Diphosphate => H+ + 2 Phosphate in the cytosol. Inorganic diphosphatase (EC 3.6.1.1), encoded by WP_088472085.1 or WP_088473042.1 or WP_088473750.1.
- H2O + Inorganic triphosphate => H+ + Phosphate + Diphosphate in the cytosol. Inorganic triphosphatase (EC 3.6.1.25), encoded by WP_088472085.1 or WP_088473042.1.
- CO2 + H2O + Phosphoenolpyruvate => H+ + Oxaloacetate + Phosphate in the cytosol. Phosphoenolpyruvate carboxylase (EC 4.1.1.31), encoded by WP_088471753.1.
- ATP + Oxaloacetate => ADP + CO2 + Phosphoenolpyruvate in the cytosol. Phosphoenolpyruvate carboxykinase (EC 4.1.1.49), encoded by WP_088474033.1.

Genes: WP_088470845.1, WP_088473242.1, WP_088473660.1, WP_088472085.1, WP_088473042.1, WP_088473750.1, WP_088471753.1, WP_088474033.1

Subsystem: Anaplerotic Reactions